# Histidine metabolism - Acidithiobacillus ferruginosus
KEGG pathway afer00340
Organism: Acidithiobacillus ferruginosus (Prokaryotes > Bacteria > other Pseudomonadota > Acidithiobacillus)
Projected from a reference pathway through KEGG orthologs, so not all of it need apply to this organism.
Only part of this genome's gene assignments is listed here.
Class: Metabolism > Amino acid metabolism

Reactions
* 3-(Imidazol-4-yl)-2-oxopropyl phosphate <=> L-Histidinol phosphate. L-Histidinol phosphate + 2-Oxoglutarate <=> 3-(Imidazol-4-yl)-2-oxopropyl phosphate + L-Glutamate (R03243, EC 2.6.1.9). Catalysed by histidinol-phosphate aminotransferase: hisC (HF292_005775), hisC (HF292_013180).
* L-Histidinol => L-Histidinal. L-Histidinol + NAD+ <=> L-Histidinal + NADH + H+ (R03012, EC 1.1.1.23). Catalysed by histidinol dehydrogenase: hisD (HF292_013175).
* L-Histidinal => L-Histidine. L-Histidinal + H2O + NAD+ <=> L-Histidine + NADH + H+ (R01163, EC 1.1.1.23). Catalysed by histidinol dehydrogenase: hisD.
* L-Glutamate + L-Cysteine => gamma-L-Glutamyl-L-cysteine. ATP + L-Glutamate + L-Cysteine <=> ADP + Orthophosphate + gamma-L-Glutamyl-L-cysteine (R00894, EC 6.3.2.2). Catalysed by glutamate---cysteine ligase: gshA (HF292_014095).

Modules complete in this genome
* Histidine biosynthesis, PRPP => histidine (M00026)
